L-valine biosynthesis in Aerolutibacter ruishenii

Class: Amino-acid biosynthesis. Proteins placed by automatic annotation (unreviewed entries).

Sub-pathway: L-valine from pyruvate
Step 1 of 4: acetolactate synthase (EC 2.2.1.6). Genes: IP93_01947 (A0A562LS53)
  2 pyruvate + H(+) = (2S)-2-acetolactate + CO2 [RHEA:25249]
Step 2 of 4: ketol-acid reductoisomerase (NADP(+)) (EC 1.1.1.86); ketol-acid reductoisomerase [NAD(P)(+)] (EC 1.1.1.383). Genes: ilvC (IP93_01948, A0A562LRX2)
  (2R)-2,3-dihydroxy-3-methylbutanoate + NADP(+) = (2S)-2-acetolactate + NADPH + H(+) [RHEA:22068]
  (2R,3R)-2,3-dihydroxy-3-methylpentanoate + NADP(+) = (S)-2-ethyl-2-hydroxy-3-oxobutanoate + NADPH + H(+) [RHEA:13493]
Step 4 of 4: branched-chain-amino-acid transaminase (EC 2.6.1.42). Genes: ilvE (IP93_02316, A0A562LND8)
  L-isoleucine + 2-oxoglutarate = (S)-3-methyl-2-oxopentanoate + L-glutamate [RHEA:24801]
  L-valine + 2-oxoglutarate = 3-methyl-2-oxobutanoate + L-glutamate [RHEA:24813]
  L-leucine + 2-oxoglutarate = 4-methyl-2-oxopentanoate + L-glutamate [RHEA:18321]
